Organism: Anthoceros agrestis
Source: MapMan bin assignment (PLAZA 5.0)

Genes assigned to this bin (1):
- AagrBONN_evm.TU.Sc2ySwM_340.367

MapMan bin: Chromatin organisation > organelle machinery > plastid nucleoid-associated activities > regulatory protein (TCP34)
Identifier: 12.6.2.2
Parent bin: Chromatin organisation > organelle machinery > plastid nucleoid-associated activities
